Butanoate metabolism in Lactobacillus kullabergensis Biut2
Subsystem of EMBL GEMs Lactobacillus kullabergensis Biut2, a genome-scale metabolic model of Lactobacillus kullabergensis Biut2. It holds 3 reactions and 1 gene.
The model file names no subsystems; reactions are grouped by the subsystem or pathway that their identifiers have in BiGG, VMH, KEGG or MetaCyc, so a group may be only a fragment of its pathway.

1. Butyrate kinase (BUTKr), EC 2.7.2.7
   ATP + Butyrate (n-C4:0) => ADP + Butanoyl phosphate  (cytosol)

2. Phosphate butyryltransferase (PBUTT), EC 2.3.1.19
   Butanoyl-CoA + Phosphate <=> Coenzyme A + Butanoyl phosphate  (cytosol)
   Genes: WP_045927833.1

3. HCO3 equilibration reaction (HCO3E), EC 4.2.1.1
   CO2 + H2O <=> H+ + Bicarbonate  (cytosol)
   Genes: none (spontaneous)